Organism: Spirodela polyrhiza
Source: MapMan bin assignment (MapMan store resource 545)

Genes assigned to this bin (1):
- spipo9g0002200

MapMan bin: Protein modification > S-nitrosylation > protein-S-nitrosothiol reductase (TRX5)
Identifier: 18.7.2
Parent bin: Protein modification > S-nitrosylation
